One subsystem of Chlorella Ohadii GEM (fayazsoleymani/c_ohadii_GEM), a genome-scale metabolic model of Chlorella ohadii: 4 reactions and 2 genes.
The model file names no subsystems; reactions are grouped by the subsystem or pathway that their identifiers have in BiGG, VMH, KEGG or MetaCyc, so a group may be only a fragment of its pathway.

- 1-linoleoyl-2-(3E)-hexadecenoyl-phosphatidylglycerol + 2 Reduced-ferredoxins + 2 H+ + oxygen -> 1-alpha-linolenoyl-2-(3E)-hexadecenoyl-phosphatidylglycerol + 2 Oxidized-ferredoxins + 2 H2O in the thylakoidPlastid. 1-18:2-2-trans-16:1-phosphatidylglycerol desaturase (EC 1.14.19.35), encoded by KAI7841385.1.
- 1-oleoyl-2-(3E)-hexadecenoyl-phosphatidylglycerol + 2 H+ + oxygen + 2 Reduced-ferredoxins -> 2 H2O + 2 Oxidized-ferredoxins + 1-linoleoyl-2-(3E)-hexadecenoyl-phosphatidylglycerol in the endoplasmicReticulum. 1-18:1-2-trans-16:1-phosphatidylglycerol desaturase (EC 1.14.19.23), encoded by KAI7840751.1.
- [GP0401] PG(18:1(9Z)/16:0), prokaryotic [chloroplast] + 2 H+ [chloroplast] + oxygen [chloroplast] + 2 Reduced-ferredoxins [chloroplast] + 0.000202912 prot_KAI7845853.1 [0] -> [GP0401] PG(18:2(9Z,12Z)/16:0), prokaryotic [chloroplast] + 2 H2O [chloroplast] + 2 Oxidized-ferredoxins [chloroplast]. omega-6 fatty acid desaturase, chloroplastic, encoded by KAI7840751.1.
- [GP0401] PG(18:2(9Z,12Z)/16:0), prokaryotic [chloroplast] + 2 H+ [chloroplast] + oxygen [chloroplast] + 2 Reduced-ferredoxins [chloroplast] + 0.000191184 prot_KAI7845853.1 [0] -> [GP0401] PG(18:3(9Z,12Z,15Z)/16:0), prokaryotic [chloroplast] + 2 H2O [chloroplast] + 2 Oxidized-ferredoxins [chloroplast]. sn-2 acyl-lipid omega-3 desaturase, chloroplastic, encoded by KAI7841385.1.

Subsystem: phospholipid desaturation